Alpha-ribazole biosynthesis in Klenkia marina

Class: Nucleoside biosynthesis. Proteins placed by automatic annotation (unreviewed entries).

Sub-pathway: alpha-ribazole from 5,6-dimethylbenzimidazole
Step 1 of 2: nicotinate-nucleotide--dimethylbenzimidazole phosphoribosyltransferase (EC 2.4.2.21). Genes: cobT (SAMN03159343_0741, A0A1G4XET0)
  5,6-dimethylbenzimidazole + nicotinate beta-D-ribonucleotide = alpha-ribazole 5'-phosphate + nicotinate + H(+) [RHEA:11196]
